Homologous recombination - Mameliella alba
KEGG pathway malu03440
Organism: Mameliella alba (Prokaryotes > Bacteria > Alphaproteobacteria > Mameliella)
Genes are placed on KEGG's reference pathway by orthology. The organism may not use every step.
Class: Genetic Information Processing > Replication and repair

[Genes]
pnp (KU6B_42510): polyribonucleotide nucleotidyltransferase [K00962; EC 2.7.7.8]
ruvC (KU6B_49940): crossover junction endodeoxyribonuclease RuvC [K01159; EC 3.1.21.10]
dnaB (KU6B_30440): replicative DNA helicase [K02314; EC 5.6.2.3]
dnaG (KU6B_10560): DNA primase [K02316; EC 2.7.7.101]
KU6B_09500: hypothetical protein [K02337; EC 2.7.7.7]
KU6B_09510: hypothetical protein [K02337; EC 2.7.7.7]
KU6B_00020: DNA polymerase III subunit beta [K02338; EC 2.7.7.7]
KU6B_22720: DNA polymerase III subunit chi [K02339; EC 2.7.7.7]
KU6B_04410: DNA polymerase III subunit delta [K02340; EC 2.7.7.7]
KU6B_35290: hypothetical protein [K02341; EC 2.7.7.7]
KU6B_33450: hypothetical protein [K02342; EC 2.7.7.7]
dnaQ (KU6B_54830): DNA polymerase III subunit epsilon [K02342; EC 2.7.7.7]
dnaX (KU6B_44410): DNA polymerase III subunit gamma/tau [K02343; EC 2.7.7.7]
KU6B_29060: hypothetical protein [K03111]
ssb (KU6B_59090): single-stranded DNA-binding protein [K03111]
ruvA (KU6B_49930): Holliday junction ATP-dependent DNA helicase RuvA [K03550]
ruvB (KU6B_49920): Holliday junction ATP-dependent DNA helicase RuvB [K03551; EC 5.6.2.4]
recA (KU6B_24750): protein RecA [K03553]
KU6B_08100: hypothetical protein [K03584]
recF (KU6B_00030): DNA replication and repair protein RecF [K03629]
recN (KU6B_36140): DNA repair protein RecN [K03631]
recQ (KU6B_00850): ATP-dependent DNA helicase RecQ [K03654; EC 5.6.2.4]
recG (KU6B_28430): ATP-dependent DNA helicase RecG [K03655; EC 5.6.2.4]
KU6B_18010: DNA helicase [K03657; EC 5.6.2.4]
priA (KU6B_43590): primosomal protein N' [K04066; EC 5.6.2.4]
recR (KU6B_44440): recombination protein RecR [K06187]
recJ (KU6B_15410): single-stranded-DNA-specific exonuclease RecJ [K07462; EC 3.1.-.-]
KU6B_27030: DNA helicase [K16898; EC 5.6.2.4, 3.1.-.-]
KU6B_54180: double-strand break repair helicase AddA [K16898; EC 5.6.2.4, 3.1.-.-]
KU6B_27040: hypothetical protein [K16899; EC 5.6.2.4, 3.1.-.-]
KU6B_54170: double-strand break repair protein AddB [K16899; EC 5.6.2.4, 3.1.-.-]
